7-cyano-7-deazaguanine biosynthesis in Mannheimia varigena USDA-ARS-USMARC-1296

Class: Purine metabolism. Proteins placed by automatic annotation (unreviewed entries).

Member: 6-carboxytetrahydropterin synthase (EC 4.1.2.50). Genes: X808_15680 (W0QE03)
  7,8-dihydroneopterin 3'-triphosphate + H2O = 6-carboxy-5,6,7,8-tetrahydropterin + triphosphate + acetaldehyde + 2 H(+) [RHEA:27966]
Member: 7-carboxy-7-deazaguanine synthase (EC 4.3.99.3). Genes: queE (X808_15670, W0QB13)
  6-carboxy-5,6,7,8-tetrahydropterin + H(+) = 7-carboxy-7-carbaguanine + NH4(+) [RHEA:27974]
Member: 7-cyano-7-deazaguanine synthase (EC 6.3.4.20). Genes: queC (X808_15690, W0QC15)
  7-carboxy-7-carbaguanine + NH4(+) + 2 ATP = 7-cyano-7-carbaguanine + 2 AMP + 2 diphosphate + 2 H(+) [RHEA:27982]
